Chromatin organisation > post-translational histone modification > histone deacetylation > HD1 histone deacetylase family > class-I histone deacetylase activities > histone deacetylase (HDA8)
Acer truncatum, MapMan bin assignment (PLAZA 5.0)

Identifier: 12.3.2.1.1.3
Parent bin: Chromatin organisation > post-translational histone modification > histone deacetylation > HD1 histone deacetylase family > class-I histone deacetylase activities

Genes assigned to this bin (6):
- Atru.chr10.10
- Atru.chr10.102
- Atru.chr10.121
- Atru.chr3.3124
- Atru.chr3.3346
- Atru.chr9.2555
